# Papss1
Organism: Rattus norvegicus (translated from human by orthology)
Evidence: text mining, prediction, high-throughput screens or automatic expansion of pathway diagrams; not curated as such by hand
Identifier: A0A0G2K0L0

Text-mined or predicted regulation:
- A0A0G2JSI8 regulates transcription of Papss1 [HTRIdb, ReMap, DoRothEA confidence D; PMID 20610535]
- Sp1 (Transcription factor Sp1) induces transcription of Papss1 [ExTRI; PMID 11396968]
- Sp2 induces transcription of Papss1 [ExTRI; PMID 11396968]
- Sp3 induces transcription of Papss1 [ExTRI; PMID 11396968]
- Transcription factors without a cited paper, each regulates transcription of Papss1: A0A8I5ZMQ8 [ARACNe-GTEx, PAZAR, DoRothEA confidence D]; A6HID6, A6JX14, Eomes, Foxo1, Foxp1, Gata2, Maff, Mafg, Setdb1, Tead2 [ReMap, DoRothEA confidence D]; E2f4, Ets1, Gata3, Prdm14, Tal1, Tfap2c [PAZAR, DoRothEA confidence D]; Foxa1 [PAZAR, ReMap, DoRothEA confidence B]